Organism: Rhodomicrobium vannielii ATCC 17100, genome GCF_000166055.1 (Alphaproteobacteria); 1 of 1 orthologous groups of one pathway present.

- Eda, 2-keto-3-deoxy-6-phosphogluconate aldolase (COG0800; EC 4.1.2.14): RVAN_RS15605 (WP_013420677.1, 215 aa)
  2-dehydro-3-deoxy-6-phospho-D-gluconate = D-glyceraldehyde 3-phosphate + pyruvate

Pathway or system: Entner-Doudoroff pathway.
